One subsystem of Path2Models BMID000000142304, a genome-scale metabolic model of Thielavia terrestris (strain ATCC 38088 / NRRL 8126): 19 reactions and 17 genes.
The model assigns no subsystems; reactions are grouped by the KEGG pathway of their KEGG reaction, so a group may be only a fragment of its pathway. Arrows are two-way because the pipeline did not curate directions.

- H(+) + glycine + succinyl-CoA(5-) <=> CoA + CO(2) + 5-aminolevulinate in the intracellular. succinyl-CoA:glycine C-succinyltransferase (decarboxylating) (EC 2.3.1.37), encoded by THITE_2119559.
- H(+) + 2 H2O + porphobilinogen(1-) <=> 2 5-aminolevulinate in the intracellular. 5-aminolevulinate hydro-lyase (adding 5-aminolevulinate and cyclizing; porphobilinogen-forming) (EC 4.2.1.24), encoded by THITE_2106520.
- 5-aminolevulinate <=> (S)-4-amino-5-oxopentanoic acid zwitterion in the intracellular. (S)-4-Amino-5-oxopentanoate 4,5-aminomutase (EC 5.4.3.8), encoded by THITE_2078396.
- 2 H(+) + dioxygen + coproporphyrinogen III(4-) <=> 2 CO(2) + 2 H2O + protoporphyrinogen(2-) in the intracellular. Coproporphyrinogen:oxygen oxidoreductase(decarboxylating) (EC 1.3.3.3), encoded by THITE_2156634.
- 4 H(+) + uroporphyrinogen III(8-) <=> 4 CO(2) + coproporphyrinogen III(4-) in the intracellular. Uroporphyrinogen-III carboxy-lyase (EC 4.1.1.37), encoded by THITE_2121815.
- 4 H(+) + uroporphyrinogen I <=> 4 CO(2) + coproporphyrinogen I in the intracellular. Uroporphyrinogen I carboxy-lyase (EC 4.1.1.37), encoded by THITE_2121815.
- 2 CO(2) + 2 5'-deoxyadenosine + protoporphyrinogen(2-) + 2 L-methionine zwitterion <=> 2 S-adenosyl-L-methionine + coproporphyrinogen III(4-) in the intracellular. coproporphyrinogen-III:S-adenosyl-L-methionine oxidoreductase(decarboxylating) (EC 1.3.99.22), encoded by THITE_2156634.
- H(+) + 2 S-adenosyl-L-homocysteine + dihydrosirohydrochlorin <=> 2 S-adenosyl-L-methionine + uroporphyrinogen III(8-) in the intracellular. S-adenosyl-L-methionine:uroporphyrin-III C-methyltransferase (EC 2.1.1.107), encoded by THITE_34894.
- H2O + uroporphyrinogen III(8-) <=> preuroporphyrinogen(8-) in the intracellular. Hydroxymethylbilane hydro-lyase(cyclizing) (EC 4.2.1.75), encoded by THITE_2116724.
- H2O + 4 porphobilinogen(1-) <=> 4 NH4(+) + preuroporphyrinogen(8-) in the intracellular. porphobilinogen:(4-[2-carboxyethyl]-3-[carboxymethyl]pyrrol-2-yl)methyltransferase (hydrolysing) (EC 2.5.1.61, 4.2.1.24, 4.3.1.8), encoded by THITE_2107735.
- 3 hydrogen peroxide + Protoporphyrin <=> protoporphyrinogen(2-) + 3 dioxygen in the intracellular. protoporphyrinogen-IX:oxygen oxidoreductase (EC 1.3.3.4), encoded by THITE_2121578.
- Protoporphyrin + 3 Menaquinol <=> protoporphyrinogen(2-) + 3 Menaquinone in the intracellular. protoporphyrinogen IX:menaquinone oxidoreductase (EC 1.3.5.3), encoded by THITE_2121578.
- holocytochrome c <=> heme b + Apocytochrome c in the intracellular. Cytochrome c apocytochrome-c-lyase (EC 4.4.1.17), encoded by THITE_2118090 or THITE_74570.
- H2O + heme b + Farnesyl diphosphate <=> diphosphate(3-) + ferroheme o in the intracellular. protoheme IX farnesyltransferase (EC 2.5.1.-), encoded by THITE_2117623.
- ferroheme o <=> heme a in the intracellular. R07412, encoded by THITE_2110373.
- ATP + L-glutamate + tRNA(Glu) <=> diphosphate(3-) + AMP + L-glutamyl-tRNA(Glu) in the intracellular. L-glutamate:tRNA(Glu) ligase (AMP-forming) (EC 6.1.1.17, 6.1.1.24), encoded by THITE_2107803 or THITE_2118397.
- 2 H(+) + heme b <=> Fe(2+) + Protoporphyrin in the intracellular. protoheme ferro-lyase (protoporphyrin-forming) (EC 4.99.1.1), encoded by THITE_2115418.
- H(+) + 2 H(+) + siroheme <=> Fe(2+) + sirohydrochlorin in the intracellular. S-Adenosyl-L-methionine:uroporphyrin-III C-methyltransferase (EC 4.99.1.4), encoded by THITE_2116280.
- H(+) + NADH(2-) + sirohydrochlorin <=> NAD(+) + dihydrosirohydrochlorin in the intracellular. S-Adenosyl-L-methionine:uroporphyrin-III C-methyltransferase (EC 1.3.1.76, 2.1.1.107), encoded by THITE_2116280.

Genes: THITE_2119559, THITE_2156634, THITE_2118090, THITE_74570, THITE_2117623, THITE_2115418, THITE_2121578, THITE_2121815, THITE_2116724, THITE_34894, THITE_2107735, THITE_2106520, THITE_2078396, THITE_2107803, THITE_2118397, THITE_2116280, THITE_2110373

Subsystem: Porphyrin and chlorophyll metabolism